Organism: Geodermatophilus saharensis. Proteins placed by automatic annotation (unreviewed entries).

Sub-pathway: N-formimidoyl-L-glutamate from L-histidine
Step 1 of 3: histidine ammonia-lyase (EC 4.3.1.3). Genes: SAMN04488107_1973 (A0A239D5H5)
  L-histidine = trans-urocanate + NH4(+) [RHEA:21232]
Step 2 of 3: urocanate hydratase (EC 4.2.1.49). Genes: hutU (SAMN04488107_1974, A0A239D2W8)
  4-imidazolone-5-propanoate = trans-urocanate + H2O [RHEA:13101]
Step 3 of 3: imidazolonepropionase (EC 3.5.2.7). Genes: hutI (SAMN04488107_1977, A0A239D3S4)
  4-imidazolone-5-propanoate + H2O = N-formimidoyl-L-glutamate [RHEA:23660]

Pathway: L-histidine degradation into L-glutamate (amino-acid degradation) in Geodermatophilus saharensis.
